A KEGG organism pathway
Organism: Vibrio crassostreae (Prokaryotes > Bacteria > other Gammaproteobacteria > Vibrio)
Genes are placed on KEGG's reference pathway by orthology. The organism may not use every step.

Reaction sequence 1
1. Sulfate <=> Adenylyl sulfate. ATP + Sulfate <=> Diphosphate + Adenylyl sulfate (R00529, EC 2.7.7.4). Catalysed by sulfate adenylyltransferase subunit 1: cysN (IS519_12185); sulfate adenylyltransferase subunit 2: cysD (IS519_12180).
2. Adenylyl sulfate => 3'-Phosphoadenylyl sulfate. ATP + Adenylyl sulfate <=> ADP + 3'-Phosphoadenylyl sulfate (R00509, EC 2.7.1.25). Catalysed by adenylylsulfate kinase: cysC (IS519_12195).
3. 3'-Phosphoadenylyl sulfate => Sulfite. Thioredoxin + 3'-Phosphoadenylyl sulfate <=> Thioredoxin disulfide + Sulfite + Adenosine 3',5'-bisphosphate (R02021, EC 1.8.4.8). Catalysed by phosphoadenosine phosphosulfate reductase: IS519_08810.
4. Sulfite <=> Hydrogen sulfide. Hydrogen sulfide + 3 NADP+ + 3 H2O <=> Sulfite + 3 NADPH + 3 H+ (R00858, EC 1.8.1.2). Catalysed by sulfite reductase (NADPH) flavoprotein alpha-component: IS519_08820; sulfite reductase (NADPH) hemoprotein beta-component: cysI (IS519_08815); anaerobic sulfite reductase subunit C: asrC (IS519_13065); anaerobic sulfite reductase subunit A: asrA (IS519_13075); anaerobic sulfite reductase subunit B: asrB (IS519_13070).

Reaction sequence 2
1. L-Serine => O-Acetyl-L-serine. L-Serine + Acetyl-CoA <=> O-Acetyl-L-serine + CoA (R00586, EC 2.3.1.30). Catalysed by serine O-acetyltransferase: cysE (IS519_09475).
2. O-Acetyl-L-serine + Hydrogen sulfide => L-Cysteine. O-Acetyl-L-serine + Hydrogen sulfide <=> L-Cysteine + Acetate (R00897, EC 2.5.1.47). Catalysed by cysteine synthase: cysK (IS519_14795), IS519_19455, IS519_05600.

Further reactions
- 3'-Phosphoadenylyl sulfate => Adenylyl sulfate. 3'-Phosphoadenylyl sulfate + H2O <=> Adenylyl sulfate + Orthophosphate (R00508, EC 3.1.3.7). Catalysed by 3'(2'), 5'-bisphosphate nucleotidase: cysQ (IS519_09720).
- Sulfite <=> Hydrogen sulfide. Sulfite + 3 NADH + 3 H+ <=> Hydrogen sulfide + 3 NAD+ + 3 H2O (R10146). Catalysed by anaerobic sulfite reductase subunit C: asrC; anaerobic sulfite reductase subunit A: asrA; anaerobic sulfite reductase subunit B: asrB.
- O-Succinyl-L-homoserine + Hydrogen sulfide => Succinate + L-Homocysteine. O-Succinyl-L-homoserine + Hydrogen sulfide <=> L-Homocysteine + Succinate (R01288, EC 2.5.1.48). Catalysed by cystathionine gamma-synthase: IS519_11690.
- Dimethyl sulfoxide => Dimethyl sulfide. Dimethyl sulfide + Menaquinone + H2O <=> Dimethyl sulfoxide + Menaquinol (R09501, EC 1.8.5.3). Catalysed by anaerobic dimethyl sulfoxide reductase subunit A: IS519_00230; anaerobic dimethyl sulfoxide reductase subunit B: dmsB (IS519_00225); anaerobic dimethyl sulfoxide reductase subunit C: IS519_00220.
- Thiosulfate => Sulfite. Thiosulfate + Cyanide ion <=> Sulfite + Thiocyanate (R01931, EC 2.8.1.1). Catalysed by thiosulfate/3-mercaptopyruvate sulfurtransferase: IS519_19920; thiosulfate sulfurtransferase: glpE (IS519_11020).
- Tetrathionate => Thiosulfate. Tetrathionate + 2 e- <=> 2 Thiosulfate (R10150). Catalysed by tetrathionate reductase subunit A: ttrA (IS519_18420); tetrathionate reductase subunit B: IS519_18430; tetrathionate reductase subunit C: nrfD (IS519_18425).
- L-Homoserine => O-Succinyl-L-homoserine. Succinyl-CoA + L-Homoserine <=> CoA + O-Succinyl-L-homoserine (R01777, EC 2.3.1.46). Catalysed by homoserine O-succinyltransferase/O-acetyltransferase: metA (IS519_03110).

Name of this pathway: Sulfur metabolism - Vibrio crassostreae
KEGG pathway vcra00920
Class: Metabolism > Energy metabolism

Modules complete in this genome
- Cysteine biosynthesis, serine => cysteine (M00021)
- Assimilatory sulfate reduction, sulfate => H2S (M00176)
